UDP-alpha-D-glucuronate biosynthesis in Dialister histaminiformans

Class: Nucleotide-sugar biosynthesis. Proteins placed by automatic annotation (unreviewed entries).

Sub-pathway: UDP-alpha-D-glucuronate from UDP-alpha-D-glucose
Step 1 of 1: UDP-glucose 6-dehydrogenase (EC 1.1.1.22). Genes: SAMN02910343_00745 (A0A1G5VN83)
  UDP-alpha-D-glucose + 2 NAD(+) + H2O = UDP-alpha-D-glucuronate + 2 NADH + 3 H(+) [RHEA:23596]
